L-homocysteine biosynthesis in Copsychus sechellarum

Class: Amino-acid biosynthesis. Proteins placed by automatic annotation (unreviewed entries).

Sub-pathway: L-homocysteine from S-adenosyl-L-homocysteine
Step 1 of 1: adenosylhomocysteinase (EC 3.13.2.1). Genes: Ahcyl1 (COPSEC_R09775, A0A851VKK5), Ahcyb (COPSEC_R09904, A0A851VMP5)
  S-adenosyl-L-homocysteine + H2O = L-homocysteine + adenosine [RHEA:21708]
